One subsystem of Path2Models BMID000000141011, a genome-scale metabolic model of Nasonia vitripennis: 24 reactions and 14 genes.
The model assigns no subsystems; reactions are grouped by the KEGG pathway of their KEGG reaction, so a group may be only a fragment of its pathway. Arrows are two-way because the pipeline did not curate directions.

1. 2-bromoacetaldehyde:glutathione S-(formylmethyl)transferase, EC 2.5.1.18
   H(+) + bromide + S-(Formylmethyl)glutathione <=> glutathione + 2-Bromoacetaldehyde  (intracellular)
   Genes: GstD1 or GstS3 or GST-mic1 or GstO1 or GstT2 or GstT1 or GstT3 or GstD5

2. 1,2-dibromoethane:glutathione ethylenetransferase (episulfonium-forming), EC 2.5.1.18
   2 H(+) + 2 bromide + Glutathione episulfonium ion <=> H(+) + glutathione + 1,2-dibromoethane  (intracellular)
   Genes: GstD1 or GstS3 or GST-mic1 or GstO1 or GstT2 or GstT1 or GstT3 or GstD5

3. trichloroethene:glutathione S-(1,2-dichlorovinyl)transferase, EC 2.5.1.18
   H(+) + Cl(-) + DCVG <=> trichloroethene + glutathione  (intracellular)
   Genes: GstD1 or GstS3 or GST-mic1 or GstO1 or GstT2 or GstT1 or GstT3 or GstD5

4. 2,3-dihydro-2-S-glutathionyl-3-hydroxy bromobenzene glutathione-lyase (epoxide-forming), EC 2.5.1.18
   Bromobenzene-2,3-oxide + glutathione <=> 2,3-Dihydro-2-S-glutathionyl-3-hydroxy bromobenzene  (intracellular)
   Genes: GstD1 or GstS3 or GST-mic1 or GstO1 or GstT2 or GstT1 or GstT3 or GstD5

5. 1,1-dichloroethylene-epoxide:glutathione S-(chloroepoxyethyl)transferase [2-(S-glutathionyl)acetyl-chloride-forming], EC 2.5.1.18
   H(+) + Cl(-) + 2-(S-Glutathionyl)acetyl chloride <=> glutathione + 1,1-Dichloroethylene epoxide  (intracellular)
   Genes: GstD1 or GstS3 or GST-mic1 or GstO1 or GstT2 or GstT1 or GstT3 or GstD5

6. S-(2,2-dichloro-1-hydroxy)ethyl-glutathione 2,2-dichloroacetaldehyde-lyase (glutathione-forming), EC 2.5.1.18
   2,2-Dichloroacetaldehyde + glutathione <=> S-(2,2-Dichloro-1-hydroxy)ethyl glutathione  (intracellular)
   Genes: GstD1 or GstS3 or GST-mic1 or GstO1 or GstT2 or GstT1 or GstT3 or GstD5

7. chloroacetyl-chloride:glutathione S-chloroacetyltransferase, EC 2.5.1.18
   H(+) + Cl(-) + S-(2-Chloroacetyl)glutathione <=> Chloroacetyl chloride + glutathione  (intracellular)
   Genes: GstD1 or GstS3 or GST-mic1 or GstO1 or GstT2 or GstT1 or GstT3 or GstD5

8. 2-(S-glutathionyl)acetyl-chloride:glutathione 2-(S-glutathionyl)acetyltransferase, EC 2.5.1.18
   H(+) + Cl(-) + 2-(S-Glutathionyl)acetyl glutathione <=> glutathione + 2-(S-Glutathionyl)acetyl chloride  (intracellular)
   Genes: GstD1 or GstS3 or GST-mic1 or GstO1 or GstT2 or GstT1 or GstT3 or GstD5

9. 3,4-dihydro-3-hydroxy-4-S-glutathionyl bromobenzene glutathione-lyase (epoxide-forming), EC 2.5.1.18
   Bromobenzene-3,4-oxide + glutathione <=> 3,4-Dihydro-3-hydroxy-4-S-glutathionyl bromobenzene  (intracellular)
   Genes: GstD1 or GstS3 or GST-mic1 or GstO1 or GstT2 or GstT1 or GstT3 or GstD5

10. 1-nitro-7-glutathionyl-8-hydroxy-7,8-dihydronaphthalene glutathione-lyase (epoxide-forming), EC 2.5.1.18
   1-Nitronaphthalene-7,8-oxide + glutathione <=> 1-Nitro-7-glutathionyl-8-hydroxy-7,8-dihydronaphthalene  (intracellular)
   Genes: GstD1 or GstS3 or GST-mic1 or GstO1 or GstT2 or GstT1 or GstT3 or GstD5

11. 1-nitro-7-hydroxy-8-glutathionyl-7,8-dihydronaphthalene glutathione-lyase (epoxide-forming), EC 2.5.1.18
   1-Nitronaphthalene-7,8-oxide + glutathione <=> 1-Nitro-7-hydroxy-8-glutathionyl-7,8-dihydronaphthalene  (intracellular)
   Genes: GstD1 or GstS3 or GST-mic1 or GstO1 or GstT2 or GstT1 or GstT3 or GstD5

12. 1-nitro-5-hydroxy-6-glutathionyl-5,6-dihydronaphthalene glutathione-lyase (epoxide-forming), EC 2.5.1.18
   1-Nitronaphthalene-5,6-oxide + glutathione <=> 1-Nitro-5-hydroxy-6-glutathionyl-5,6-dihydronaphthalene  (intracellular)
   Genes: GstD1 or GstS3 or GST-mic1 or GstO1 or GstT2 or GstT1 or GstT3 or GstD5

13. 1-nitro-5-glutathionyl-6-hydroxy-5,6-dihydronaphthalene glutathione-lyase (epoxide-forming), EC 2.5.1.18
   1-Nitronaphthalene-5,6-oxide + glutathione <=> 1-Nitro-5-glutathionyl-6-hydroxy-5,6-dihydronaphthalene  (intracellular)
   Genes: GstD1 or GstS3 or GST-mic1 or GstO1 or GstT2 or GstT1 or GstT3 or GstD5

14. glutathione-S-transferase, EC 2.5.1.18
   glutathione + aflatoxin B1 exo-8,9-epoxide <=> Aflatoxin B1exo-8,9-epoxide-GSH  (intracellular)
   Genes: GstD1 or GstS3 or GST-mic1 or GstO1 or GstT2 or GstT1 or GstT3 or GstD5

15. 7,8-dihydro-7-hydroxy-8-S-glutathionyl-benzo[a]pyrene hydrolase, EC 2.5.1.18
   H2O + 7,8-Dihydro-7-hydroxy-8-S-glutathionyl-benzo[a]pyrene <=> Benzo[a]pyrene-7,8-diol + glutathione  (intracellular)
   Genes: GstD1 or GstS3 or GST-mic1 or GstO1 or GstT2 or GstT1 or GstT3 or GstD5

16. 4,5-dihydro-4-hydroxy-5-S-glutathionyl-benzo[a]pyrene glutathione-lyase (epoxide-forming), EC 2.5.1.18
   glutathione + Benzo[a]pyrene-4,5-oxide <=> 4,5-Dihydro-4-hydroxy-5-S-glutathionyl-benzo[a]pyrene  (intracellular)
   Genes: GstD1 or GstS3 or GST-mic1 or GstO1 or GstT2 or GstT1 or GstT3 or GstD5

17. (1S)-hydroxy-(2S)-glutathionyl-1,2-dihydronaphthalene glutathione-lyase (epoxide-forming), EC 2.5.1.18
   (1S,2R)-Naphthalene 1,2-oxide + glutathione <=> (1S)-Hydroxy-(2S)-glutathionyl-1,2-dihydronaphthalene  (intracellular)
   Genes: GstD1 or GstS3 or GST-mic1 or GstO1 or GstT2 or GstT1 or GstT3 or GstD5

18. (1R)-glutathionyl-(2R)-hydroxy-1,2-dihydronaphthalene glutathione-lyase (epoxide-forming), EC 2.5.1.18
   (1S,2R)-Naphthalene 1,2-oxide + glutathione <=> (1R)-Glutathionyl-(2R)-hydroxy-1,2-dihydronaphthalene  (intracellular)
   Genes: GstD1 or GstS3 or GST-mic1 or GstO1 or GstT2 or GstT1 or GstT3 or GstD5

19. (1R)-hydroxy-(2R)-glutathionyl-1,2-dihydronaphthalene glutathione-lyase (epoxide-forming), EC 2.5.1.18
   (1R,2S)-naphthalene 1,2-oxide + glutathione <=> (1R)-Hydroxy-(2R)-glutathionyl-1,2-dihydronaphthalene  (intracellular)
   Genes: GstD1 or GstS3 or GST-mic1 or GstO1 or GstT2 or GstT1 or GstT3 or GstD5

20. UDP-glucuronate beta-D-glucuronosyltransferase, EC 2.4.1.17
   H(+) + UDP + Urochloralic acid <=> 2,2,2-trichloroethanol + UDP-alpha-D-glucuronate(3-)  (intracellular)
   Genes: LOC100119652 or LOC100120053 or LOC100121977 or LOC100123458

21. trichloroethanol:NAD+ oxidoreductase, EC 1.1.1.1
   H2O + 2,2,2-trichloroethanol + NAD(+) <=> H(+) + NADH(2-) + chloral hydrate  (intracellular)
   Genes: Fdh

22. R09426, EC 2.4.1.17
   H(+) + 4-(Methylnitrosamino)-1-(3-pyridyl)-1-butanol glucuronide + UDP <=> 4-(Methylnitrosamino)-1-(3-pyridyl)-1-butanol + UDP-alpha-D-glucuronate(3-)  (intracellular)
   Genes: LOC100119652 or LOC100120053 or LOC100121977 or LOC100123458

23. R09427, EC 2.4.1.17
   UDP + NNAL-N-glucuronide <=> 4-(Methylnitrosamino)-1-(3-pyridyl)-1-butanol + UDP-alpha-D-glucuronate(3-)  (intracellular)
   Genes: LOC100119652 or LOC100120053 or LOC100121977 or LOC100123458

24. 1,2-Dihydronaphthalene-1,2-diol dehydrogenase, EC 1.3.1.20
   H(+) + NADPH + naphthalene-1,2-diol <=> (1R,2S)-1,2-dihydronaphthalene-1,2-diol + NADP(+)  (intracellular)
   Genes: LOC100117805

Genes: GstD1, GstS3, GST-mic1, GstO1, GstT2, GstT1, GstT3, GstD5, LOC100119652, LOC100120053, LOC100121977, LOC100123458, Fdh, LOC100117805

Subsystem: Metabolism of xenobiotics by cytochrome P450